(S)-propane-1,2-diol degradation in Minicystis rosea
Subsystem of Minicystis-rosea (paromita98/RECONSTRUCTION-OF-GENOME-SCALE-METABOLIC-MODEL), a genome-scale metabolic model of Minicystis rosea. It holds 17 reactions and 2 genes.

1. Ethanol:NAD+ oxidoreductase, EC 1.1.1.1
   NAD + Ethanol <-> H+ + NADH + Acetaldehyde  (cytosol)
   Genes: NZ_CP016211_1_3667514_3666414
   KEGG R00754; MetaNetX MNXR95725

2. Glycerol:NAD+ oxidoreductase, EC 1.1.1.21, 1.1.1.139
   NAD + Glycerol <-> H+ + NADH + D-Glyceraldehyde  (cytosol)
   Genes: NZ_CP016211_1_14617709_14618524 or NZ_CP016211_1_3667514_3666414
   KEGG R01036; MetaNetX MNXR95709

3. Retinol:NAD+ oxidoreductase, EC 1.1.1.1
   NAD + Retinol <-> H+ + NADH + Retinal  (cytosol)
   Genes: NZ_CP016211_1_3667514_3666414
   KEGG R02124; MetaNetX MNXR103439

4. Propane-1,3-diol:NAD+ 1-oxidoreductase, EC 1.1.1.1
   H+ + NADH + Propanal <-> NAD + Optal  (cytosol)
   Genes: NZ_CP016211_1_3667514_3666414
   KEGG R02377; MetaNetX MNXR95727

5. Phenylethylalcohol:NAD+ oxidoreductase, EC 1.1.1.90
   NAD + 2-phenylethanol <-> H+ + NADH + alpha-Tolualdehyde  (cytosol)
   Genes: NZ_CP016211_1_3667514_3666414
   KEGG R02611; MetaNetX MNXR95722

6. 4-Hydroxyphenylethanol:NAD+ oxidoreductase, EC 1.1.1.90
   NAD + Tyrosol <-> H+ + NADH + 4-Hydroxyphenylacetaldehyde  (cytosol)
   Genes: NZ_CP016211_1_3667514_3666414
   KEGG R04304; MetaNetX MNXR108795

7. rxn03282, EC 1.1.1.1
   NAD + 5beta-Cholestane-3alpha,7alpha,26-triol <-> H+ + NADH + 3alpha,7alpha-Dihydroxy-5beta-cholestan-26-al  (cytosol)
   Genes: NZ_CP016211_1_3667514_3666414
   KEGG R04805; MetaNetX MNXR109129

8. 3,4-Dihydroxyphenylethyleneglycol:NAD+ oxidoreductase, EC 1.1.1.1
   NAD + 3,4-Dihydroxyphenylethyleneglycol <-> H+ + NADH + 3,4-Dihydroxymandelaldehyde  (cytosol)
   Genes: NZ_CP016211_1_3667514_3666414
   KEGG R04880; MetaNetX MNXR94833

9. 3-Methylbutanol:NAD(P) oxidoreductase, EC 1.1.1.1
   NAD + Isoamyl alcohol <-> H+ + NADH + 3-Methylbutanal  (cytosol)
   Genes: NZ_CP016211_1_3667514_3666414
   MetaNetX MNXR95720

10. 1-hydroxymethylnaphthalene:NAD+ oxidoreductase, EC 1.1.1.1
   NAD + 1-Naphthalenemethanol <-> H+ + NADH + 1-Naphthaldehyde  (cytosol)
   Genes: NZ_CP016211_1_3667514_3666414
   KEGG R06917; MetaNetX MNXR110642

11. (2-naphthyl)methanol:NAD+ oxidoreductase, EC 1.1.1.1
   NAD + (2-Naphthyl)methanol <-> H+ + NADH + 2-Naphthaldehyde  (cytosol)
   Genes: NZ_CP016211_1_3667514_3666414
   KEGG R06927; MetaNetX MNXR110652

12. Trichloroethanol:NAD+ oxidoreductase, EC 1.1.1.1
   H+ + NADH + Chloral hydrate -> H2O + NAD + Trichloroethanol  (cytosol)
   Genes: NZ_CP016211_1_3667514_3666414
   KEGG R07105; MetaNetX MNXR110813

13. alcophosphamide:NAD+ oxidoreductase, EC 1.1.1.1
   H+ + NADH + Aldophosphamide <-> NAD + Alcophosphamide  (cytosol)
   Genes: NZ_CP016211_1_3667514_3666414
   KEGG R08281; MetaNetX MNXR111836

14. 2-phenyl-1,3-propanediol monocarbamate:NAD+ oxidoreductase, EC 1.1.1.1
   NAD + 2-Phenyl-1,3-propanediol monocarbamate <-> H+ + NADH + 3-Carbamoyl-2-phenylpropionaldehyde  (cytosol)
   Genes: NZ_CP016211_1_3667514_3666414
   KEGG R08306; MetaNetX MNXR111858

15. 4-hydroxy-5-phenyltetrahydro-1,3-oxazin-2-one:NAD+ oxidoreductase, EC 1.1.1.1
   NAD + 4-Hydroxy-5-phenyltetrahydro-1,3-oxazin-2-one <-> H+ + NADH + 5-Phenyl-1,3-oxazinane-2,4-dione  (cytosol)
   Genes: NZ_CP016211_1_3667514_3666414
   KEGG R08310; MetaNetX MNXR111862

16. trans-3-Chloro-2-propene-1-ol:NAD+ oxidoreductase, EC 1.1.1.1
   NAD + trans-3-Chloro-2-propene-1-ol <-> H+ + NADH + 3-Chloroallyl aldehyde  (cytosol)
   Genes: NZ_CP016211_1_3667514_3666414
   KEGG R05233; MetaNetX MNXR109409

17. cis-3-Chloro-2-propene-1-ol:NAD+ oxidoreductase, EC 1.1.1.1
   NAD + cis-3-Chloro-2-propene-1-ol <-> H+ + NADH + cis-3-Chloroallyl aldehyde  (cytosol)
   Genes: NZ_CP016211_1_3667514_3666414
   KEGG R05234; MetaNetX MNXR109410

Genes: NZ_CP016211_1_3667514_3666414, NZ_CP016211_1_14617709_14618524